# Solute transport > porins > outer membrane porin (OEP37)

Organism: Brachypodium distachyon
Source: MapMan bin assignment (PLAZA 5.0)

Genes assigned to this bin (2):
- LOC100828944 (outer envelope pore protein 37, chloroplastic)
- LOC100845008 (outer envelope pore protein 37, chloroplastic)

Identifier: 24.4.5
Parent bin: Solute transport > porins
